Pathway: Aminobenzoate degradation - Thioalkalivibrio sulfidiphilus
KEGG pathway tgr00627
Organism: Thioalkalivibrio sulfidiphilus (Prokaryotes > Bacteria > other Gammaproteobacteria > Thioalkalivibrio)
Derived from the reference map by orthology, which does not show that the pathway is active here.
Class: Metabolism > Xenobiotics biodegradation and metabolism

## Reactions
  Benzoyl phosphate => Benzoate. Benzoyl phosphate + H2O <=> Benzoate + Orthophosphate (R01421, EC 3.6.1.7). Catalysed by acylphosphatase: Tgr7_2243.
  Phenol => 4-Hydroxybenzoate. 4-Hydroxybenzoate <=> Phenol + CO2 (R01238, EC 4.1.1.61). Catalysed by flavin prenyltransferase: Tgr7_2428.
  Benzamide => Benzoate. Benzamide + H2O <=> Benzoate + Ammonia (R05590, EC 3.5.1.4). Catalysed by amidase: Tgr7_3117.
